Biotin metabolism in Campylobacter hominis ATCC BAA 381
Subsystem of AGORA2 Campylobacter hominis ATCC BAA 381, a genome-scale metabolic model of Campylobacter hominis ATCC BAA 381, version 2.01. It holds 7 reactions and 7 genes.

reaction | equation | compartment | EC | gene rule | PMID
AOXSr: 8-amino-7-oxononanoate synthase | L-alanine + H+ + Pimeloyl-CoA <-> 8-Amino-7-oxononanoate + CO2 + CoA | cytosol | 2.3.1.47 | - | -
AMAOTr: adenosylmethionine-8-amino-7-oxononanoate transaminase | 8-Amino-7-oxononanoate + S-Adenosyl-L-methionine <-> S-Adenosyl-4-methylthio-2-oxobutanoate + 7,8-Diaminononanoate | cytosol | 2.6.1.62 | 360107.7.676.peg | -
BACCLi: biotin-[acetyl-CoA-carboxylase] ligase, irreversible | Biotinyl-5-AMP + Diphosphate -> ATP + Biotin + H+ | cytosol | 6.2.1.11, 6.3.4.9, 6.3.4.10, 6.3.4.11, 6.3.4.15 | 6666666.58932.peg.678 | -
BSORx: Biotin sulfoxide reductase | d-biotin d-sulfoxide + H+ + NADH -> Biotin + H2O + NAD+ | cytosol | 1.-.-.- | 6666666.58932.peg.1493 | -
BSORy: Biotin sulfoxide reductase | d-biotin d-sulfoxide + H+ + NADPH -> Biotin + H2O + NADP+ | cytosol | 1.-.-.- | 6666666.58932.peg.1493 | -
BTNCLi: biotin-carboxyl-carrier-protein:carbon-dioxide ligase (ADP-forming) | Holocarboxylase (biotin covalent bound to Lys residue of apoC) + ATP + Bicarbonate -> ADP + Carboxybiotin-carboxyl-carrier protein + H+ + phosphate | cytosol | - | 6666666.58932.peg.1533 and (6666666.58932.peg.1534 or 6666666.58932.peg.1149) and 6666666.58932.peg.678 | -
BTS4: Biotin synthase | S-Adenosyl-L-methionine + Dethiobiotin + Sulfur -> Biotin + 5-Deoxyadenosine + H+ + L-methionine | cytosol | 2.8.1.6 | 360107.7.687.peg | -